Organism: Salvia bowleyana
Source: MapMan bin assignment (PLAZA 5.0)

Genes assigned to this bin (1):
- SalBow6G5603

MapMan bin: Coenzyme metabolism > prenylquinone biosynthesis > plastoquinone biosynthesis > homogentisate solanesyltransferase (HST)
Identifier: 7.8.4.1
Parent bin: Coenzyme metabolism > prenylquinone biosynthesis > plastoquinone biosynthesis
